One subsystem of EMBL GEMs Sphingobium xenophagum NBRC 107872, a genome-scale metabolic model of Sphingobium xenophagum NBRC 107872: 5 reactions and 4 genes.
The model file names no subsystems; reactions are grouped by the subsystem or pathway that their identifiers have in BiGG, VMH, KEGG or MetaCyc, so a group may be only a fragment of its pathway.

reaction | equation | compartment | EC | gene rule | PMID
Acetyl CoA C acyltransferase  decanoyl CoA | Acetyl-CoA + Decanoyl CoA ⇌ 3-Oxododecanoyl-CoA + CoA | cytosol | 2.3.1.16 | WP_019052357.1 | -
Acetyl CoA C acyltransferase  dodecanoyl CoA | Acetyl-CoA + Dodecanoyl CoA n C120CoA ⇌ 3-Oxotetradecanoyl-CoA + CoA | cytosol | - | WP_019052357.1 | -
Acyl CoA dehydrogenase  2 methylbutnoyl CoA | O2 + 2 2-Methylbutanoyl-CoA → 2 H2O + 2 Trans-2-Methylbut-2-enoyl-CoA | cytosol | 1.3.99.2 | CJD35_RS15550 or WP_019052455.1 | -
Acyl CoA dehydrogenase  decanoyl CoA | NAD+ + Decanoyl CoA ⇌ Trans-Dec-2-enoyl-CoA + H+ + NADH | cytosol | 1.1.1, 1.3.99.3 | CJD35_RS15550 or WP_019051457.1 | -
Acyl CoA dehydrogenase  dodecanoyl CoA | NAD+ + Dodecanoyl CoA n C120CoA ⇌ H+ + NADH + Trans Dodec 2 enoyl CoA | cytosol | - | CJD35_RS15550 or WP_019051457.1 | -

Genes: WP_019052357.1, CJD35_RS15550, WP_019052455.1, WP_019051457.1

Subsystem: Lipids